A KEGG organism pathway
Organism: Ilumatobacter coccineus (Prokaryotes > Bacteria > Actinomycetota > Ilumatobacter)
Genes are placed on KEGG's reference pathway by orthology. The organism may not use every step.
Only part of this genome's gene assignments is listed here.

## Reactions
* Ammonia => L-Glutamine. ATP + L-Glutamate + Ammonia <=> ADP + Orthophosphate + L-Glutamine (R00253, EC 6.3.1.2). Catalysed by glutamine synthetase: glnII (YM304_38330), glnA (YM304_38340).
* L-Glutamate <=> Ammonia. L-Glutamate + NADP+ + H2O <=> 2-Oxoglutarate + Ammonia + NADPH + H+ (R00248, EC 1.4.1.13, 1.4.1.4). Catalysed by glutamate dehydrogenase (NADP+): YM304_31980; glutamate synthase (NADPH) large chain: gltB (YM304_24460); glutamate synthase (NADPH) small chain: gltD (YM304_24470).
* L-Glutamine => L-Glutamate. 2 L-Glutamate + NADP+ <=> L-Glutamine + 2-Oxoglutarate + NADPH + H+ (R00114, EC 1.4.1.13). Catalysed by glutamate synthase (NADPH) large chain: gltB; glutamate synthase (NADPH) small chain: gltD.

Name of this pathway: Nitrogen metabolism - Ilumatobacter coccineus
KEGG pathway aym00910
Class: Metabolism > Energy metabolism
